# beta-Lactam resistance - Dermatophilus congolensis
KEGG pathway dco01501
Organism: Dermatophilus congolensis (Prokaryotes > Bacteria > Actinomycetota > Dermatophilus)
Projected from a reference pathway through KEGG orthologs, so not all of it need apply to this organism.
Class: Human Diseases > Drug resistance: antimicrobial

The beta-lactam antibiotics are the most widely used group of antibiotics, which exert their effect by interfering with the structural crosslinking of peptidoglycans in bacterial cell walls. Over the past decades, a rapid increase in the number of beta-lactam-resistant clinical isolates is observed. Bacterial resistance to beta-lactam antibiotics can be achieved by any of the following strategies: producing inactivating enzymes called beta-lactamases, altering the beta-lactam targets of penicillin-binding proteins (PBPs), reducing transport of beta-lactams into the periplasmic space via changes in porins, and using the mechanisms for exclusion of beta-lactams by way of efflux pumps. Resistance may result from intrinsic properties of organisms, through gene mutations, and through plasmid- and transposon-specified genes.

Interactions and regulation (reference wiring, genes placed by orthology):
- Key: -> activation, -| inhibition, => induced expression, =| repressed expression, --- binding, -+- dissociation, ..> indirect effect, -/- lost interaction, ... state change.
- beta-Lactam antibiotics -| penA
- beta-Lactam antibiotics -> oppA_1 group (oppA_1, oppA_2, gsiC_1, gsiD_1, gsiA_4, gsiA_3) (indirect effect)
- oppA_1 group -> ybbD (indirect effect)

Genes:
- ybbD (SAMEA4475696_2137): beta-hexosaminidase [K01207; EC 3.2.1.52]
- oppA_1 (SAMEA4475696_1232): Stage 0 sporulation protein KA [K15580]
- oppA_2 (SAMEA4475696_1245): Stage 0 sporulation protein KA [K15580]
- gsiC_1 (SAMEA4475696_1231): Glutathione transport system permease protein gsiC [K15581]
- gsiD_1 (SAMEA4475696_1230): Glutathione transport system permease protein gsiD [K15582]
- gsiA_4 (SAMEA4475696_1229): Glutathione import ATP-binding protein GsiA [K15583]
- gsiA_3 (SAMEA4475696_1228): Glutathione import ATP-binding protein GsiA [K10823]
- penA (SAMEA4475696_1162): Penicillin-binding protein 2 [K03587; EC 3.4.16.4]
